# Phytohormone action > salicylic acid > perception and signal transduction > receptor protein (NPR3/4)

Organism: Musa acuminata
Source: MapMan bin assignment (PLAZA 5.0)

Genes assigned to this bin (2):
- Ma04_g38570
- Ma05_g02080

Identifier: 11.8.2.1
Parent bin: Phytohormone action > salicylic acid > perception and signal transduction
